Organism: Zostera marina
Source: MapMan bin assignment (PLAZA 5.0)

TFC cofactors (5):
Zosma04g23500, Zosma03g34100, Zosma04g16970, Zosma05g00440, Zosma05g10300

Cofactor (1):
Zosma01g11080

MapMan bin: Cytoskeleton organisation > actin and tubulin folding > post-CCT Tubulin folding pathway
Identifier: 20.3.3
Parent bin: Cytoskeleton organisation > actin and tubulin folding
Child terms with annotated genes: Cytoskeleton organisation > actin and tubulin folding > post-CCT Tubulin folding pathway > TFC tubulin folding cofactors (5); Cytoskeleton organisation > actin and tubulin folding > post-CCT Tubulin folding pathway > tubulin folding cofactor (ARL2) (1)
